MapMan bin: Coenzyme metabolism > tetrahydrofolate metabolism > tetrahydrofolate (THF) interconversions > 5,10-methylene-THF reductase
Species: Secale cereale
Database: MapMan bin assignment (PLAZA 5.0)
Identifier: 7.5.7.4
Parent bin: Coenzyme metabolism > tetrahydrofolate metabolism > tetrahydrofolate (THF) interconversions

Genes assigned to this bin (2):
- GWHGASIY029776
- GWHGASIY029778
